CDP-diacylglycerol biosynthesis in Conservatibacter flavescens

Class: Phospholipid metabolism. Proteins placed by automatic annotation (unreviewed entries).

Sub-pathway: CDP-diacylglycerol from sn-glycerol 3-phosphate
Step 1 of 3: glycerol-3-phosphate 1-O-acyltransferase (EC 2.3.1.15). Genes: plsB (CVP05_08285, A0A2M8S1M4)
  sn-glycerol 3-phosphate + an acyl-CoA = a 1-acyl-sn-glycero-3-phosphate + CoA [RHEA:15325]
Step 2 of 3: 1-acylglycerol-3-phosphate O-acyltransferase (EC 2.3.1.51). Genes: CVP05_03530 (A0A2M8S4C7)
  a 1-acyl-sn-glycero-3-phosphate + an acyl-CoA = a 1,2-diacyl-sn-glycero-3-phosphate + CoA [RHEA:19709]
Step 3 of 3: phosphatidate cytidylyltransferase (EC 2.7.7.41). Genes: CVP05_08985 (A0A2M8S1E4)
  a 1,2-diacyl-sn-glycero-3-phosphate + CTP + H(+) = a CDP-1,2-diacyl-sn-glycerol + diphosphate [RHEA:16229]
